Hydrolases: acting on acid anhydrides (EC 3.6) in the metabolic network bigg_iJN678 of Synechocystis sp. (strain ATCC 27184 / PCC 6803 / Kazusa)

- Inorganic diphosphatase (PPA): diphosphate + H2O => H(+) + 2 phosphate [cytoplasm]. Genes: ipyR. EC 3.6.1.1
- Phosphoribosyl-ATP pyrophosphatase (PRATPP): 1-(5-Phosphoribosyl)-ATP + H2O => diphosphate + H(+) + 1-(5-Phosphoribosyl)-AMP [cytoplasm]. Genes: hisI. EC 3.6.1.31
- UDP-sugar hydrolase (USHD): UDP-2-N,3-O-bis[(3R)-3-hydroxytetradecanoyl]-alpha-D-glucosamine + H2O => UMP + 2 H(+) + 2-N,3-O-bis[(3R)-3-hydroxytetradecanoyl]-alpha-D-glucosaminyl 1-phosphate [cytoplasm]. EC 3.6.1.54
- Dihydroneopterin monophosphate dephosphorylase (DNMPPA): 7,8-dihydroneopterin 3'-phosphate + H2O => a 7,8-dihydroneopterin + phosphate [cytoplasm]. EC 3.6.1, 3.6.1.-
- Nucleoside triphosphate pyrophosphorylase (gtp) (NTPP2): GTP + H2O => GMP + diphosphate + H(+) [cytoplasm]. Genes: sll1005. EC 3.6.1.55, 3.6.1.9, 3.6.1.8
- Nucleoside triphosphate pyrophosphorylase (ctp) (NTPP4): CTP + H2O => CMP + diphosphate + H(+) [cytoplasm]. Genes: sll1005. EC 3.6.1.9, 3.6.1.65, 3.6.1.8
- Nucleoside triphosphate pyrophosphorylase (utp) (NTPP8): UTP + H2O => diphosphate + UMP + H(+) [cytoplasm]. Genes: sll1005. EC 3.6.1.9
- ADPribose diphosphatase (ADPRDP): ADP-beta-D-ribose + H2O => alpha-D-ribofuranose 5-phosphate + AMP + 2 H(+) [cytoplasm]. Genes: sll1054 or slr1134. EC 3.6.1.13, 3.6.1.53
- Dihydroneopterin triphosphate pyrophosphatase (DNTPPA): 7,8-dihydroneopterin 3'-triphosphate + H2O => diphosphate + 7,8-dihydroneopterin 3'-phosphate + H(+) [cytoplasm]. EC 3.6.1.67
